GMP biosynthesis in Halpernia frigidisoli

Class: Purine metabolism. Proteins placed by automatic annotation (unreviewed entries).

Sub-pathway: GMP from XMP (L-Gln route)
Step 1 of 1: GMP synthase (glutamine-hydrolyzing) (EC 6.3.5.2). Genes: guaA (SAMN05443292_0669, A0A1I3DSH2)
  XMP + L-glutamine + ATP + H2O = GMP + L-glutamate + AMP + diphosphate + 2 H(+) [RHEA:11680]
